Pathway: beta-Alanine metabolism - Pectobacterium atrosepticum JG10-08
KEGG pathway patr00410
Organism: Pectobacterium atrosepticum JG10-08 (Prokaryotes > Bacteria > Enterobacteria > Pectobacterium)
Genes are placed on KEGG's reference pathway by orthology. The organism may not use every step.
Class: Metabolism > Metabolism of other amino acids

Reactions:
  Propenoyl-CoA <=> 3-Hydroxypropionyl-CoA. 3-Hydroxypropionyl-CoA <=> Propenoyl-CoA + H2O (R03045, EC 4.2.1.17). Catalysed by 3-hydroxyacyl-CoA dehydrogenase / enoyl-CoA hydratase / 3-hydroxybutyryl-CoA epimerase: fadJ (EV46_15220); 3-hydroxyacyl-CoA dehydrogenase / enoyl-CoA hydratase / 3-hydroxybutyryl-CoA epimerase / enoyl-CoA isomerase: fadB (EV46_01080).
  3-Oxopropanoate => Acetyl-CoA. 3-Oxopropanoate + CoA + NAD+ <=> Acetyl-CoA + CO2 + NADH + H+ (R00705, EC 1.2.1.18, 1.2.1.27). Catalysed by malonate-semialdehyde dehydrogenase (acetylating) / methylmalonate-semialdehyde dehydrogenase: EV46_07370.
  3-Oxopropanoate => Acetyl-CoA. 3-Oxopropanoate + CoA + NADP+ <=> Acetyl-CoA + CO2 + NADPH + H+ (R00706, EC 1.2.1.18). Catalysed by malonate-semialdehyde dehydrogenase (acetylating) / methylmalonate-semialdehyde dehydrogenase: EV46_07370.
  beta-Alanine <=> 3-Oxopropanoate. beta-Alanine + 2-Oxoglutarate <=> 3-Oxopropanoate + L-Glutamate (R00908, EC 2.6.1.19). Catalysed by 4-aminobutyrate aminotransferase: EV46_09875.
  beta-Alanine => Pantothenate. ATP + (R)-Pantoate + beta-Alanine <=> AMP + Diphosphate + Pantothenate (R02473, EC 6.3.2.1). Catalysed by pantoate--beta-alanine ligase: panC (EV46_16500).
  L-Aspartate => beta-Alanine. L-Aspartate <=> beta-Alanine + CO2 (R00489, EC 4.1.1.11). Catalysed by aspartate 1-decarboxylase: EV46_16505.
  4-Aminobutyraldehyde => 4-Aminobutanoate. 4-Aminobutyraldehyde + NAD+ + H2O <=> 4-Aminobutanoate + NADH + H+ (R02549, EC 1.2.1.19). Catalysed by aminobutyraldehyde dehydrogenase: EV46_07800.
